L-serine biosynthesis in Haematospirillum jordaniae

Class: Amino-acid biosynthesis. Proteins placed by automatic annotation (unreviewed entries).

Sub-pathway: L-serine from 3-phospho-D-glycerate
Step 1 of 3: phosphoglycerate dehydrogenase (EC 1.1.1.95); 2-oxoglutarate reductase (EC 1.1.1.399). Genes: AY555_07545 (A0A143DFJ3)
  (2R)-3-phosphoglycerate + NAD(+) = 3-phosphooxypyruvate + NADH + H(+) [RHEA:12641]
  (R)-2-hydroxyglutarate + NAD(+) = 2-oxoglutarate + NADH + H(+) [RHEA:49612]
Step 2 of 3: phosphoserine transaminase (EC 2.6.1.52). Genes: AY555_09200 (A0A143DEY5)
  O-phospho-L-serine + 2-oxoglutarate = 3-phosphooxypyruvate + L-glutamate [RHEA:14329]
Step 3 of 3: phosphoserine phosphatase (EC 3.1.3.3). Genes: AY555_05925 (A0A143DDN9)
  O-phospho-D-serine + H2O = D-serine + phosphate [RHEA:24873]
  O-phospho-L-serine + H2O = L-serine + phosphate [RHEA:21208]
